CTP biosynthesis via de novo pathway in Eimeria maxima

Class: Pyrimidine metabolism. Proteins placed by automatic annotation (unreviewed entries).

Sub-pathway: CTP from UDP
Step 2 of 2: CTP synthase (glutamine hydrolyzing) (EC 6.3.4.2). Genes: EmW12 (U5U0M9)
  UTP + L-glutamine + ATP + H2O = CTP + L-glutamate + ADP + phosphate + 2 H(+) [RHEA:26426]
